LPS core biosynthesis in Silvanigrella aquatica

Class: Bacterial outer membrane biogenesis. Proteins placed by automatic annotation (unreviewed entries).

Member: D-glycero-beta-D-manno-heptose-7-phosphate kinase (EC 2.7.1.167); D-glycero-beta-D-manno-heptose 1-phosphate adenylyltransferase (EC 2.7.7.70). Genes: hldE (AXG55_02960, A0A1L4D4F7)
  D-glycero-beta-D-manno-heptose 7-phosphate + ATP = D-glycero-beta-D-manno-heptose 1,7-bisphosphate + ADP + H(+) [RHEA:27473]
  D-glycero-beta-D-manno-heptose 1-phosphate + ATP + H(+) = ADP-D-glycero-beta-D-manno-heptose + diphosphate [RHEA:27465]
Member: lipid IVA 3-deoxy-D-manno-octulosonic acid transferase (EC 2.4.99.12). Genes: AXG55_00080 (A0A1L4CWU8)
  lipid IVA (E. coli) + CMP-3-deoxy-beta-D-manno-octulosonate = alpha-Kdo-(2->6)-lipid IVA (E. coli) + CMP + H(+) [RHEA:28066]
